L-phenylalanine biosynthesis in Hafnia paralvei

Class: Amino-acid biosynthesis. Proteins placed by automatic annotation (unreviewed entries).

Sub-pathway: phenylpyruvate from prephenate
Step 1 of 1: prephenate dehydratase (EC 4.2.1.51); chorismate mutase (EC 5.4.99.5). Genes: CJD50_12660 (A0A2A2MBB9)
  prephenate + H(+) = 3-phenylpyruvate + CO2 + H2O [RHEA:21648]
  chorismate = prephenate [RHEA:13897]
